Glycine, serine and threonine metabolism - Bacillus caldolyticus
KEGG pathway bcal00260
Organism: Bacillus caldolyticus (Prokaryotes > Bacteria > Bacilli > Geobacillus)
Projected from a reference pathway through KEGG orthologs, so not all of it need apply to this organism.
Class: Metabolism > Amino acid metabolism

Serine is derived from 3-phospho-D-glycerate, an intermediate of glycolysis, and glycine is derived from serine. Threonine is an essential amino acid, which animals cannot synthesize. In bacteria and plants, threonine is derived from aspartate.

## Threonine biosynthesis, aspartate => homoserine => threonine (module M00018, complete in this genome)
Step 1: L-Aspartate => 4-Phospho-L-aspartate. ATP + L-Aspartate <=> ADP + 4-Phospho-L-aspartate (R00480, EC 2.7.2.4). Catalysed by aspartate kinase: CWI35_03865, CWI35_11930.
Step 2: 4-Phospho-L-aspartate => L-Aspartate 4-semialdehyde. L-Aspartate 4-semialdehyde + Orthophosphate + NADP+ <=> 4-Phospho-L-aspartate + NADPH + H+ (R02291, EC 1.2.1.11). Catalysed by aspartate-semialdehyde dehydrogenase: asd (CWI35_03870).
Step 3: L-Aspartate 4-semialdehyde <=> L-Homoserine. L-Homoserine + NAD+ <=> L-Aspartate 4-semialdehyde + NADH + H+ (R01773, EC 1.1.1.3). Catalysed by homoserine dehydrogenase: CWI35_13175. Alternatively: L-Homoserine + NADP+ <=> L-Aspartate 4-semialdehyde + NADPH + H+ (R01775, EC 1.1.1.3). Catalysed by homoserine dehydrogenase: CWI35_13175.
Step 4: L-Homoserine => O-Phospho-L-homoserine. ATP + L-Homoserine <=> ADP + O-Phospho-L-homoserine (R01771, EC 2.7.1.39). Catalysed by homoserine kinase: CWI35_13185.
Step 5: O-Phospho-L-homoserine => L-Threonine. O-Phospho-L-homoserine + H2O <=> L-Threonine + Orthophosphate (R01466, EC 4.2.3.1). Catalysed by threonine synthase: CWI35_13180, CWI35_01400.

## Glycine cleavage system (module M00621, complete in this genome)
Step 1: Glycine + Lipoylprotein <=> [Protein]-S8-aminomethyldihydrolipoyllysine + CO2 (R03425, EC 1.4.4.2). Catalysed by glycine cleavage system P protein (glycine dehydrogenase) subunit 1: CWI35_16275; glycine cleavage system P protein (glycine dehydrogenase) subunit 2: CWI35_16280.
Step 2: [Protein]-S8-aminomethyldihydrolipoyllysine + Tetrahydrofolate <=> Dihydrolipoylprotein + 5,10-Methylenetetrahydrofolate + Ammonia (R04125, EC 2.1.2.10). Catalysed by glycine cleavage system T protein (aminomethyltransferase): gcvT (CWI35_16270).
Step 3: Dihydrolipoylprotein => Lipoylprotein. Dihydrolipoylprotein + NAD+ <=> Lipoylprotein + NADH + H+ (R03815, EC 1.8.1.4). Catalysed by dihydrolipoyl dehydrogenase: lpdA (CWI35_04920), lpdA (CWI35_16520).
Step 4: From the substrate of step 2: Glycine + Tetrahydrofolate => Ammonia + 5,10-Methylenetetrahydrofolate. Glycine + Tetrahydrofolate + NAD+ <=> 5,10-Methylenetetrahydrofolate + Ammonia + CO2 + NADH + H+ (R01221, EC 1.4.1.27). Catalysed by glycine cleavage system P protein (glycine dehydrogenase) subunit 1: CWI35_16275; glycine cleavage system P protein (glycine dehydrogenase) subunit 2: CWI35_16280; dihydrolipoyl dehydrogenase: lpdA; glycine cleavage system T protein (aminomethyltransferase): gcvT; glycine cleavage system H protein: gcvH (CWI35_12985).

## Serine biosynthesis, glycerate-3P => serine (module M00020, partly present)
Step 1: 3-Phospho-D-glycerate <=> 3-Phosphonooxypyruvate. 3-Phospho-D-glycerate + NAD+ <=> 3-Phosphonooxypyruvate + NADH + H+ (R01513, EC 1.1.1.95). Catalysed by D-3-phosphoglycerate dehydrogenase / 2-oxoglutarate reductase: CWI35_17160.
Step 2: 3-Phosphonooxypyruvate <=> O-Phospho-L-serine. O-Phospho-L-serine + 2-Oxoglutarate <=> 3-Phosphonooxypyruvate + L-Glutamate (R04173, EC 2.6.1.52). Catalysed by phosphoserine aminotransferase: CWI35_06930.
Step 3: O-Phospho-L-serine => L-Serine. Reaction R00582. No gene is listed for this step.

## Further reactions
* Glycine <=> L-Serine. 5,10-Methylenetetrahydrofolate + Glycine + H2O <=> Tetrahydrofolate + L-Serine (R00945, EC 2.1.2.1). Catalysed by glycine hydroxymethyltransferase: CWI35_11195.
* L-Serine => Pyruvate. L-Serine <=> Pyruvate + Ammonia (R00220, EC 4.3.1.17, 4.3.1.19). Catalysed by L-serine dehydratase: sdaAA (CWI35_04340), sdaAB (CWI35_04345); threonine dehydratase: CWI35_02180, CWI35_01320.
* L-Cystathionine <=> L-Cysteine. L-Cystathionine + H2O <=> L-Cysteine + Ammonia + 2-Oxobutanoate (R01001, EC 4.4.1.1). Catalysed by cystathionine gamma-lyase / homocysteine desulfhydrase: CWI35_15570.
* Aminoacetone => Methylglyoxal. Aminoacetone + H2O + Oxygen <=> Methylglyoxal + Ammonia + Hydrogen peroxide (R02529, EC 1.4.3.4). Catalysed by monoamine oxidase: CWI35_08825.
* L-Threonine => 2-Oxobutanoate. L-Threonine <=> 2-Oxobutanoate + Ammonia (R00996, EC 4.3.1.19). Catalysed by threonine dehydratase: CWI35_02180, CWI35_01320.
* D-Serine <=> Pyruvate. D-Serine <=> Pyruvate + Ammonia (R00221, EC 4.3.1.18). Catalysed by D-serine dehydratase: CWI35_00725.
* L-Serine => Phosphatidylserine. CDP-diacylglycerol + L-Serine <=> CMP + Phosphatidylserine (R01800, EC 2.7.8.8). Catalysed by CDP-diacylglycerol---serine O-phosphatidyltransferase: pssA (CWI35_15745).
* L-Serine => L-Tryptophan. L-Serine + Indoleglycerol phosphate <=> L-Tryptophan + D-Glyceraldehyde 3-phosphate + H2O (R02722, EC 4.2.1.20). Catalysed by tryptophan synthase alpha chain: CWI35_17425; tryptophan synthase beta chain: trpB (CWI35_17420), trpB (CWI35_17955).
* D-Glycerate => 2-Phospho-D-glycerate. D-Glycerate + ATP <=> 2-Phospho-D-glycerate + ADP (R08572, EC 2.7.1.165). Catalysed by glycerate 2-kinase: CWI35_10720.
* 2-Phospho-D-glycerate <=> 3-Phospho-D-glycerate (R01518, EC 5.4.2.12). Catalysed by 2,3-bisphosphoglycerate-independent phosphoglycerate mutase: CWI35_12700.

## Modules complete in this genome
* Threonine biosynthesis, aspartate => homoserine => threonine (M00018)
* Glycine cleavage system (M00621)
